Lipoprotein biosynthesis (diacylglyceryl transfer) in Zophobihabitans entericus

Class: Protein modification. Proteins placed by automatic annotation (unreviewed entries).

Member: phosphatidylglycerol--prolipoprotein diacylglyceryl transferase (EC 2.5.1.145). Genes: lgt (IPMB12_02555, A0A6G9I8W0)
  L-cysteinyl-[prolipoprotein] + a 1,2-diacyl-sn-glycero-3-phospho-(1'-sn-glycerol) = an S-1,2-diacyl-sn-glyceryl-L-cysteinyl-[prolipoprotein] + sn-glycerol 1-phosphate + H(+) [RHEA:56712]
